Pathway: Proteasome - Culex pipiens pallens (northern house mosquito)
KEGG pathway cpii03050
Organism: Culex pipiens pallens (northern house mosquito) (Eukaryotes > Animals > Insects > Diptera)
Projected from a reference pathway through KEGG orthologs, so not all of it need apply to this organism.
Class: Genetic Information Processing > Folding, sorting and degradation

The proteasome is a protein-destroying apparatus involved in many essential cellular functions, such as regulation of cell cycle, cell differentiation, signal transduction pathways, antigen processing for appropriate immune responses, stress signaling, inflammatory responses, and apoptosis. It is capable of degrading a variety of cellular proteins in a rapid and timely fashion and most substrate proteins are modified by ubiquitin before their degradation by the proteasome. The proteasome is a large protein complex consisting of a proteolytic core called the 20S particle and ancillary factors that regulate its activity in various ways. The most common form is the 26S proteasome containing one 20S core particle and two 19S regulatory particles that enable the proteasome to degrade ubiquitinated proteins by an ATP-dependent mechanism. Another form is the immunoproteasome containing two 11S regulatory particles, PA28 alpha and PA28 beta, which are induced by interferon gamma under the conditions of intensified immune response. Other regulatory particles include PA28 gamma and PA200. Although PA28 gamma also belongs to a family of activators of the 20S proteasome, it is localized within the nucleus and forms a homoheptamer. PA28 gamma has been implicated in the regulation of cell cycle progression and apoptosis. PA200 has been identified as a large nuclear protein that stimulates proteasomal hydrolysis of peptides.

Genes
Rpn3 (120415522): probable 26S proteasome non-ATPase regulatory subunit 3 [K03033]
120414152: 26S proteasome non-ATPase regulatory subunit 9 [K06693]
Rpn5 (120425594): 26S proteasome non-ATPase regulatory subunit 12 [K03035]
Rpn6 (120417524): 26S proteasome non-ATPase regulatory subunit 11 [K03036]
Rpn7 (120425475): 26S proteasome non-ATPase regulatory subunit 6 [K03037]
Rpn8 (120415301): 26S proteasome non-ATPase regulatory subunit 7 [K03038]
Rpn9 (120431739): 26S proteasome non-ATPase regulatory subunit 13 [K03039]
Rpn11 (120421121): 26S proteasome non-ATPase regulatory subunit 14 [K03030]
120417440: 26S proteasome non-ATPase regulatory subunit 8-like [K03031]
120420880: 26S proteasome non-ATPase regulatory subunit 8-like [K03031]
Sem1 (120422184): 26S proteasome complex subunit SEM1 [K10881]
Rpn10 (120419981): 26S proteasome non-ATPase regulatory subunit 4 [K03029]
Rpn1 (120423201): 26S proteasome non-ATPase regulatory subunit 2 [K03028]
Rpn2 (120416233): 26S proteasome non-ATPase regulatory subunit 1 [K03032]
Rpn13 (120415104): proteasomal ubiquitin receptor ADRM1 homolog isoform X1 [K06691]
Rpt1 (120419446): 26S proteasome regulatory subunit 7 [K03061]
Rpt2 (120415057): 26S proteasome regulatory subunit 4 [K03062]
Rpt6 (120424175): 26S proteasome regulatory subunit 8 [K03066]
Rpt4 (120425480): 26S proteasome regulatory subunit 10B [K03064]
120420211: uncharacterized protein LOC120420211 [K03065]
Rpt5 (120431230): 26S proteasome regulatory subunit 6A-B [K03065]
120432573: 26S proteasome regulatory subunit 6B [K03063]
120418090: proteasome activator complex subunit 3-like [K06698]
120419898: proteasome activator complex subunit 3-like [K06698]
120428117: proteasome activator complex subunit 4B-like isoform X1 [K06699]
120425748: proteasome subunit alpha type-6-like [K02730; EC 3.4.25.1]
120424899: proteasome subunit alpha type-2-like [K02726; EC 3.4.25.1]
Prosalpha2 (120432196): proteasome subunit alpha type-2 [K02726; EC 3.4.25.1]
Prosalpha3 (120422701): proteasome subunit alpha type-4 [K02728; EC 3.4.25.1]
Prosalpha4 (120412889): proteasome subunit alpha type-7-1 [K02731; EC 3.4.25.1]
Prosalpha5 (120430859): proteasome subunit alpha type-5 [K02729; EC 3.4.25.1]
Prosalpha6 (120418965): proteasome subunit alpha type-1 [K02725; EC 3.4.25.1]
Prosalpha7 (120414606): proteasome subunit alpha type-3 [K02727; EC 3.4.25.1]
Prosbeta1 (120414574): proteasome subunit beta type-6 [K02738; EC 3.4.25.1]
Prosbeta2 (120416855): proteasome subunit beta type-7 [K02739; EC 3.4.25.1]
Prosbeta3 (120413072): proteasome subunit beta type-3 [K02735; EC 3.4.25.1]
Prosbeta4 (120418969): proteasome subunit beta type-2 [K02734; EC 3.4.25.1]
Prosbeta5 (120414889): proteasome subunit beta type-5 [K02737; EC 3.4.25.1]
Prosbeta6 (120419516): LOW QUALITY PROTEIN: proteasome subunit beta type-1 [K02732; EC 3.4.25.1]
Prosbeta7 (120415152): proteasome subunit beta type-4 [K02736; EC 3.4.25.1]
PI31 (120427074): proteasome inhibitor PI31 subunit [K06700]
Pomp (120420604): proteasome maturation protein [K11599]
